CTP biosynthesis via salvage pathway in Clostridium gasigenes

Class: Pyrimidine metabolism. Proteins placed by automatic annotation (unreviewed entries).

Sub-pathway: CTP from cytidine
Step 1 of 3: uridine/cytidine kinase (EC 2.7.1.48). Genes: udk (SAMN04488529_103150, A0A1H0RFK6)
  uridine + ATP = UMP + ADP + H(+) [RHEA:16825]
  cytidine + ATP = CMP + ADP + H(+) [RHEA:24674]
